Clusters of the STRING functional association network
Organism: Eucalyptus grandis

Uncharacterized: EUGRSUZ_L00831, EUGRSUZ_L01112, EUGRSUZ_G00363, EUGRSUZ_E01811, EUGRSUZ_E03065
Mixed, incl. Disease resistance protein, RPW8-like, and Leucine-rich repeats, typical (most populated) subfamily: EUGRSUZ_K00815, EUGRSUZ_C00411, A0A059CKS5, EUGRSUZ_B01863, EUGRSUZ_B02227
Mixed, incl. C-JID domain, and TIR domain: EUGRSUZ_L01333, EUGRSUZ_L00698, EUGRSUZ_J01330, EUGRSUZ_C01481, EUGRSUZ_A02516
Mixed, incl. Leucine-rich repeats, typical (most populated) subfamily, and TIR domain: EUGRSUZ_I02205, EUGRSUZ_H03807, EUGRSUZ_F01135, EUGRSUZ_E03184, EUGRSUZ_D02633, EUGRSUZ_C00427, EUGRSUZ_C01354, EUGRSUZ_C02630, EUGRSUZ_C03970, EUGRSUZ_B02960
Mixed, incl. Rx, N-terminal: EUGRSUZ_H03807, EUGRSUZ_E03184, EUGRSUZ_D02633, EUGRSUZ_C00427, EUGRSUZ_C01354
Mixed, incl. Leucine-rich repeats, typical (most populated) subfamily, and TIR domain: EUGRSUZ_I02205, EUGRSUZ_F01135, EUGRSUZ_C02630, EUGRSUZ_C03970, EUGRSUZ_B02960
Mixed, incl. TIR domain, and Leucine-rich repeats, typical (most populated) subfamily: EUGRSUZ_H03812, EUGRSUZ_H05018, EUGRSUZ_E02001, EUGRSUZ_E03335, EUGRSUZ_E03529
Mostly uncharacterized, incl. Disease resistance protein, RPW8-like: EUGRSUZ_L02401, EUGRSUZ_H02100, A0A059BEY3, EUGRSUZ_E03196, A0A059C8D1, A0A059CY86
Mixed, incl. BED zinc finger, and Disease resistance protein, RPW8-like: EUGRSUZ_L00700, EUGRSUZ_H02212, EUGRSUZ_G00368, EUGRSUZ_F00886, EUGRSUZ_F01022, A0A059C7X9
Mixed, incl. Leucine Rich repeats (2 copies), and TIR domain: EUGRSUZ_L01667, EUGRSUZ_H01694, EUGRSUZ_H02376, EUGRSUZ_F00954, EUGRSUZ_E03191, EUGRSUZ_C02040
Leucine Rich repeats (2 copies), and ADP binding: EUGRSUZ_L00927, EUGRSUZ_H01698, A0A059CH15, A0A059CSJ3, EUGRSUZ_C02646
Mostly uncharacterized, incl. AAA domain, and NACHT domain: EUGRSUZ_L02387, EUGRSUZ_K00847, EUGRSUZ_I00211, EUGRSUZ_H01449, A0A059AZ49, EUGRSUZ_H03528, EUGRSUZ_F00837, EUGRSUZ_F01021, EUGRSUZ_F01009, EUGRSUZ_F03324, EUGRSUZ_F03323, EUGRSUZ_F03913, EUGRSUZ_E02191, EUGRSUZ_E03185, EUGRSUZ_E03280, EUGRSUZ_D00735, EUGRSUZ_C00297, EUGRSUZ_C02062, A0A059CR62, EUGRSUZ_C02074, EUGRSUZ_C02654, A0A059CWI6
NACHT domain, and NB-ARC domain: EUGRSUZ_L02387, EUGRSUZ_I00211, EUGRSUZ_H01449, EUGRSUZ_H03528, EUGRSUZ_F01021, EUGRSUZ_F03324, EUGRSUZ_F03913, EUGRSUZ_E03280, EUGRSUZ_D00735, EUGRSUZ_C02062, A0A059CR62, EUGRSUZ_C02074, A0A059CWI6
NACHT domain, and NB-ARC domain: EUGRSUZ_L02387, EUGRSUZ_F01021, EUGRSUZ_F03913, A0A059CR62, EUGRSUZ_C02074, A0A059CWI6
Mixed, incl. C-JID domain, and TIR domain: EUGRSUZ_K00847, A0A059AZ49, EUGRSUZ_F00837, EUGRSUZ_F03323, EUGRSUZ_C00297, EUGRSUZ_C02654
Mixed, incl. C-JID domain, and Toll - interleukin 1 - resistance: EUGRSUZ_L01864, EUGRSUZ_L00696, EUGRSUZ_L00914, EUGRSUZ_K01937, EUGRSUZ_J01320, EUGRSUZ_J01303, EUGRSUZ_J01336, EUGRSUZ_J02651, EUGRSUZ_I02727, EUGRSUZ_H01803, EUGRSUZ_H02187, EUGRSUZ_H02123, EUGRSUZ_H03827, EUGRSUZ_H03707, EUGRSUZ_H03761, EUGRSUZ_H03809, EUGRSUZ_G00101, EUGRSUZ_G00252, EUGRSUZ_G00162, EUGRSUZ_G00250, EUGRSUZ_F01321, EUGRSUZ_F01291, EUGRSUZ_F01276, EUGRSUZ_F03325, EUGRSUZ_F03254, EUGRSUZ_F04074, EUGRSUZ_E01852, EUGRSUZ_E01863, EUGRSUZ_E03133, A0A059CID5, EUGRSUZ_D02396, EUGRSUZ_C00467, EUGRSUZ_C00513, EUGRSUZ_C01654, EUGRSUZ_C01847, EUGRSUZ_C02627, EUGRSUZ_C02634, EUGRSUZ_C02865, EUGRSUZ_C03469, EUGRSUZ_C04268
Mixed, incl. C-JID domain, and NACHT domain: EUGRSUZ_L00696, EUGRSUZ_L00914, EUGRSUZ_K01937, EUGRSUZ_J01336, EUGRSUZ_J02651, EUGRSUZ_I02727, EUGRSUZ_H02187, EUGRSUZ_H02123, EUGRSUZ_H03827, EUGRSUZ_H03707, EUGRSUZ_H03761, EUGRSUZ_H03809, EUGRSUZ_G00101, EUGRSUZ_G00252, EUGRSUZ_G00162, EUGRSUZ_G00250, EUGRSUZ_F01321, EUGRSUZ_F01291, EUGRSUZ_F01276, EUGRSUZ_F03254, EUGRSUZ_F04074, EUGRSUZ_E01852, EUGRSUZ_E01863, EUGRSUZ_E03133, A0A059CID5, EUGRSUZ_D02396, EUGRSUZ_C00467, EUGRSUZ_C00513, EUGRSUZ_C01847, EUGRSUZ_C02627, EUGRSUZ_C02634, EUGRSUZ_C02865, EUGRSUZ_C03469, EUGRSUZ_C04268
Mixed, incl. C-JID domain, and BspA type Leucine rich repeat region (6 copies): EUGRSUZ_L00696, EUGRSUZ_L00914, EUGRSUZ_J02651, EUGRSUZ_I02727, EUGRSUZ_H02123, EUGRSUZ_H03827, EUGRSUZ_H03707, EUGRSUZ_H03809, EUGRSUZ_G00101, EUGRSUZ_G00252, EUGRSUZ_G00162, EUGRSUZ_F01321, EUGRSUZ_F01276, EUGRSUZ_F03254, EUGRSUZ_E01852, EUGRSUZ_E01863, EUGRSUZ_E03133, A0A059CID5, EUGRSUZ_C00467, EUGRSUZ_C00513, EUGRSUZ_C02627, EUGRSUZ_C02634, EUGRSUZ_C03469, EUGRSUZ_C04268
Mixed, incl. C-JID domain, and BspA type Leucine rich repeat region (6 copies): EUGRSUZ_L00696, EUGRSUZ_L00914, EUGRSUZ_H03809, EUGRSUZ_G00101, EUGRSUZ_G00162, EUGRSUZ_F01321, EUGRSUZ_F01276, EUGRSUZ_F03254, EUGRSUZ_E01852, EUGRSUZ_E01863, A0A059CID5, EUGRSUZ_C00467, EUGRSUZ_C00513, EUGRSUZ_C02627, EUGRSUZ_C03469, EUGRSUZ_C04268
Mixed, incl. BspA type Leucine rich repeat region (6 copies), and AAA domain: EUGRSUZ_L00696, EUGRSUZ_L00914, EUGRSUZ_H03809, EUGRSUZ_G00101, EUGRSUZ_F01321, A0A059CID5, EUGRSUZ_C00513, EUGRSUZ_C02627, EUGRSUZ_C03469, EUGRSUZ_C04268
Spindle checkpoint signaling, and NMS complex: EUGRSUZ_K02817, EUGRSUZ_I01072, EUGRSUZ_I01149, EUGRSUZ_I02796, EUGRSUZ_G00633, EUGRSUZ_G00575, EUGRSUZ_G00629, A0A059BWQ2, EUGRSUZ_F03751, EUGRSUZ_D02611, EUGRSUZ_D02489, EUGRSUZ_B03457, EUGRSUZ_A01834
Mixed, incl. C-JID domain, and Leucine-rich repeats, typical (most populated) subfamily: EUGRSUZ_L00696, EUGRSUZ_L00914, A0A059CID5, EUGRSUZ_C02627, EUGRSUZ_C03469
NMS complex, and Mitotic spindle checkpoint protein Bub1/Mad3: EUGRSUZ_K02817, EUGRSUZ_G00633, EUGRSUZ_G00575, EUGRSUZ_G00629, A0A059BWQ2, EUGRSUZ_F03751, EUGRSUZ_B03457, EUGRSUZ_A01834
C-JID domain, and NB-ARC domain: EUGRSUZ_J02651, EUGRSUZ_I02727, EUGRSUZ_H02123, EUGRSUZ_H03827, EUGRSUZ_H03707, EUGRSUZ_G00252, EUGRSUZ_E03133, EUGRSUZ_C02634
Mixed, incl. Peptide hormone binding, and C-JID domain: EUGRSUZ_K01937, EUGRSUZ_J01336, EUGRSUZ_F01291, EUGRSUZ_F04074, EUGRSUZ_C01847, EUGRSUZ_C02865
C-JID domain, and Toll - interleukin 1 - resistance: EUGRSUZ_L01864, EUGRSUZ_J01320, EUGRSUZ_J01303, EUGRSUZ_H01803, EUGRSUZ_F03325, EUGRSUZ_C01654
Mixed, incl. C-JID domain, and Leucine-rich repeat, cysteine-containing subtype: EUGRSUZ_J01296, EUGRSUZ_G00154, EUGRSUZ_F01325, EUGRSUZ_C01345, EUGRSUZ_B01756
Mixed, incl. ATPase family associated with various cellular activities (AAA), and TIR domain: EUGRSUZ_L01865, EUGRSUZ_L00913, EUGRSUZ_J01295, EUGRSUZ_J02654, EUGRSUZ_H02169, EUGRSUZ_H03785, EUGRSUZ_H05030, EUGRSUZ_G00087, EUGRSUZ_G00160, EUGRSUZ_G00267, EUGRSUZ_F01261, EUGRSUZ_E01810, EUGRSUZ_E03074, A0A059CAS9, EUGRSUZ_D00729, EUGRSUZ_D00736, EUGRSUZ_C02618, EUGRSUZ_C03467
Mixed, incl. ATPase family associated with various cellular activities (AAA), and NACHT domain: EUGRSUZ_L01865, EUGRSUZ_L00913, EUGRSUZ_J02654, EUGRSUZ_H02169, EUGRSUZ_H03785, EUGRSUZ_G00160, EUGRSUZ_G00267, EUGRSUZ_E01810, EUGRSUZ_E03074, A0A059CAS9, EUGRSUZ_D00729, EUGRSUZ_C02618, EUGRSUZ_C03467
NACHT domain, and NB-ARC domain: EUGRSUZ_L01865, EUGRSUZ_J02654, EUGRSUZ_H02169, EUGRSUZ_E01810, A0A059CAS9, EUGRSUZ_C02618
Mixed, incl. TIR domain, and ATPase family associated with various cellular activities (AAA): EUGRSUZ_J01295, EUGRSUZ_H05030, EUGRSUZ_G00087, EUGRSUZ_F01261, EUGRSUZ_D00736
C-JID domain, and Apoptotic protease-activating factors, helical domain: EUGRSUZ_L02373, A0A058ZRZ5, EUGRSUZ_K01751, EUGRSUZ_K02016, EUGRSUZ_I00028, EUGRSUZ_H01427, EUGRSUZ_H01894, EUGRSUZ_H03738, EUGRSUZ_F00542, EUGRSUZ_F00892, EUGRSUZ_F00546, EUGRSUZ_F00556, A0A059BLT7, EUGRSUZ_F00823, A0A059BMN4, EUGRSUZ_F00914, EUGRSUZ_E02169, EUGRSUZ_E02239, EUGRSUZ_E02245, EUGRSUZ_E02199, EUGRSUZ_E02639, EUGRSUZ_E03075, EUGRSUZ_D00728, EUGRSUZ_C02041, EUGRSUZ_C04272, EUGRSUZ_B00463
C-JID domain, and Apoptotic protease-activating factors, helical domain: EUGRSUZ_L02373, A0A058ZRZ5, EUGRSUZ_I00028, EUGRSUZ_H01894, EUGRSUZ_H03738, EUGRSUZ_F00542, EUGRSUZ_F00546, EUGRSUZ_F00556, A0A059BLT7, EUGRSUZ_F00823, EUGRSUZ_F00914, EUGRSUZ_E02239, EUGRSUZ_E02245, EUGRSUZ_E02199, EUGRSUZ_E02639, EUGRSUZ_E03075, EUGRSUZ_D00728, EUGRSUZ_C02041, EUGRSUZ_C04272, EUGRSUZ_B00463
C-JID domain, and Apoptotic protease-activating factors, helical domain: A0A058ZRZ5, EUGRSUZ_H01894, EUGRSUZ_H03738, EUGRSUZ_F00542, EUGRSUZ_F00556, A0A059BLT7, EUGRSUZ_E02245, EUGRSUZ_E02199, EUGRSUZ_E02639, EUGRSUZ_C04272
TIR domain, and Toll - interleukin 1 - resistance: A0A058ZRZ5, EUGRSUZ_H03738, EUGRSUZ_F00556, EUGRSUZ_E02245, EUGRSUZ_C04272
C-JID domain, and Apoptotic protease-activating factors, helical domain: EUGRSUZ_H01894, EUGRSUZ_F00542, A0A059BLT7, EUGRSUZ_E02199, EUGRSUZ_E02639
ATPase family associated with various cellular activities (AAA), and Apoptotic protease-activating factors, helical domain: EUGRSUZ_L02373, EUGRSUZ_I00028, EUGRSUZ_F00546, EUGRSUZ_F00914, EUGRSUZ_D00728
NACHT domain, and Rx, N-terminal: EUGRSUZ_K01751, EUGRSUZ_K02016, EUGRSUZ_F00892, A0A059BMN4, EUGRSUZ_E02169
Mixed, incl. Leucine Rich repeats (2 copies), and Manganese ion binding: A0A059AYN0, A0A059AZ37, EUGRSUZ_H01766, A0A059AZD3, EUGRSUZ_H02205, EUGRSUZ_F00945, EUGRSUZ_E01016, A0A059C768, A0A059CAR7, EUGRSUZ_C00572
Mixed, incl. Manganese ion binding: EUGRSUZ_H01766, EUGRSUZ_F00945, EUGRSUZ_E01016, A0A059CAR7, EUGRSUZ_C00572
